Organism: Flavobacterium weaverense. Proteins placed by automatic annotation (unreviewed entries).

Sub-pathway: L-cysteine from L-serine
Step 2 of 2: cysteine synthase (EC 2.5.1.47). Genes: BC961_1930 (A0A3L9ZUW5)
  O-acetyl-L-serine + hydrogen sulfide = L-cysteine + acetate [RHEA:14829]

Pathway: L-cysteine biosynthesis (amino-acid biosynthesis) in Flavobacterium weaverense.
